Pathway: Fatty acid degradation - Abiotrophia defectiva
KEGG pathway adc00071
Organism: Abiotrophia defectiva (Prokaryotes > Bacteria > Bacilli > Abiotrophia)
Projected from a reference pathway through KEGG orthologs, so not all of it need apply to this organism.
Only part of this genome's gene assignments is listed here.
Class: Metabolism > Lipid metabolism

[Reactions]
3-Oxohexanoyl-CoA <=> Butanoyl-CoA + Acetyl-CoA. Acetyl-CoA + Butanoyl-CoA <=> CoA + 3-Oxohexanoyl-CoA (R01177, EC 2.3.1.9). Catalysed by acetyl-CoA C-acetyltransferase: FOC79_02075.
Acetoacetyl-CoA <=> Acetyl-CoA. 2 Acetyl-CoA <=> CoA + Acetoacetyl-CoA (R00238, EC 2.3.1.9). Catalysed by acetyl-CoA C-acetyltransferase: FOC79_02075.
Primary alcohol <=> Aldehyde. Primary alcohol + NAD+ <=> Aldehyde + NADH + H+ (R00623, EC 1.1.1.1). Catalysed by acetaldehyde dehydrogenase / alcohol dehydrogenase: adhE (FOC79_09025).
